Organism: Enorma shizhengliae. Proteins placed by automatic annotation (unreviewed entries).

Sub-pathway: phenylpyruvate from prephenate
Step 1 of 1: prephenate dehydratase (EC 4.2.1.51); chorismate mutase (EC 5.4.99.5). Genes: pheA (GJE22_06270, A0A7K0GAX0)
  prephenate + H(+) = 3-phenylpyruvate + CO2 + H2O [RHEA:21648]
  chorismate = prephenate [RHEA:13897]

Pathway: L-phenylalanine biosynthesis (amino-acid biosynthesis) in Enorma shizhengliae.
